AGORA2 Bacteroides dorei CL02T00C15: Vitamin B6 metabolism
Organism: Bacteroides dorei CL02T00C15
15 reactions and 16 genes.

1. Erythrose 4-phosphate dehydrogenase (E4PD), EC 1.2.1.72
   D-Erythrose 4-phosphate + Water + Nicotinamide adenine dinucleotide <=> 4-Phospho-D-erythronate + 2 proton + Nicotinamide adenine dinucleotide - reduced  (cytosol)
   Genes: HMPREF1063_RS00535

2. Erythronate 4-phosphate (4per) dehydrogenase (PERD), EC 1.1.1.290
   4-Phospho-D-erythronate + Nicotinamide adenine dinucleotide <=> proton + Nicotinamide adenine dinucleotide - reduced + 2-Oxo-3-hydroxy-4-phosphobutanoate  (cytosol)
   Genes: 997875.3.1803_4.peg or 997875.3.3120_3.peg or 997875.3.3832_4.peg

3. O-Phospho-4-hydroxy-L-threonine:2-oxoglutarate aminotransferase (OHPBAT), EC 2.6.1.52
   L-glutamate + 2-Oxo-3-hydroxy-4-phosphobutanoate <=> 2-Oxoglutarate + O-Phospho-4-hydroxy-L-threonine  (cytosol)
   Genes: 997875.3.3831.peg

4. 4-Hydroxy-L-threonine synthase (4HTHRS), EC 4.2.3.1
   Water + O-Phospho-4-hydroxy-L-threonine => 4-Hydroxy-L-threonine + hydrogenphosphate  (cytosol)
   Genes: WP_007845792.1 or HMPREF1063_RS19975

5. 4-Hydroxy-L-threonine decarboxylase (HTHRDC)
   4-Hydroxy-L-threonine + proton <=> 3-Aminopropane-1,2-diol + Carbon dioxide  (cytosol)
   Genes: GKD17_RS04620

6. NAD-dependent threonine 4-phosphate dehydrogenase (PHTHRDH), EC 1.1.1.262
   Nicotinamide adenine dinucleotide + O-Phospho-4-hydroxy-L-threonine <=> 2-Amino-3-oxo-4-phosphonooxybutyrate + proton + Nicotinamide adenine dinucleotide - reduced  (cytosol)
   Genes: 997875.3.319_6.peg

7. 4-hydroxythreonine-4-phosphate dehydrogenase (AMOPBHL), EC 1.1.1.262
   2-Amino-3-oxo-4-phosphonooxybutyrate + proton => 3-Amino-2-oxopropyl phosphate + Carbon dioxide  (cytosol)
   Genes: HMPREF1063_RS23070

8. pyridoxine 5-phosphate synthase (PDX5PSYN), EC 2.6.99.2
   3-Amino-2-oxopropyl phosphate + 1-deoxy-D-xylulose 5-phosphate => 2 Water + proton + Pyridoxine 5-phosphate + hydrogenphosphate  (cytosol)
   Genes: 997875.3.3496.peg

9. Pyridoxine 5-Phosphate Oxidase (PDX5PO), EC 1.4.3.5
   O2 + Pyridoxine 5-phosphate => Hydrogen peroxide + Pyridoxal 5-phosphate  (cytosol)
   Genes: 997875.3.39.peg

10. pyridoxine 5-phosphate oxidase (anaerboic (PDX5PO2), EC 1.4.3.5
   Nicotinamide adenine dinucleotide + Pyridoxine 5-phosphate => proton + Nicotinamide adenine dinucleotide - reduced + Pyridoxal 5-phosphate  (cytosol)

11. 4-(phosphonooxy)threonine:NAD oxidoreductase (POTOR)
   Nicotinamide adenine dinucleotide + O-Phospho-4-hydroxy-L-threonine <=> 3-Amino-2-oxopropyl phosphate + Carbon dioxide + Nicotinamide adenine dinucleotide - reduced  (cytosol)
   Genes: HMPREF1063_RS23070

12. Pyridoxamine Kinase (PYDAMK), EC 2.7.1.35
   ATP + Pyridoxamine => ADP + proton + Pyridoxamine 5-phosphate  (cytosol)
   Genes: HMPREF1063_RS10100

13. Pyridoxamine 5-Phosphate Oxidase (PYAM5POr), EC 1.4.3.5
   Water + O2 + Pyridoxamine 5-phosphate => Hydrogen peroxide + Ammonium + Pyridoxal 5-phosphate  (cytosol)
   Genes: HMPREF1063_RS24370 or WP_032942597.1

14. Pyridoxal Kinase (PYDXK), EC 2.7.1.35
   ATP + Pyridoxal => ADP + proton + Pyridoxal 5-phosphate  (cytosol)
   Genes: 997875.3.3252_11.peg

15. Pyridoxine Kinase (PYDXNK), EC 2.7.1.35
   ATP + Pyridoxine => ADP + proton + Pyridoxine 5-phosphate  (cytosol)
   Genes: HMPREF1063_RS10100

Genes: WP_007845792.1, HMPREF1063_RS19975, HMPREF1063_RS23070, HMPREF1063_RS00535, GKD17_RS04620, 997875.3.3831.peg, 997875.3.39.peg, 997875.3.3496.peg, 997875.3.1803_4.peg, 997875.3.3120_3.peg, 997875.3.3832_4.peg, 997875.3.319_6.peg, HMPREF1063_RS24370, WP_032942597.1, HMPREF1063_RS10100, 997875.3.3252_11.peg